A KEGG organism pathway
Organism: Leuresthes tenuis (California grunion) (Eukaryotes > Animals > Fishes > other Teleostei)
Genes are placed on KEGG's reference pathway by orthology. The organism may not use every step.
Only part of this genome's gene assignments is listed here.

Interactions and regulation (reference wiring, genes placed by orthology):
* Key: -> activation, -| inhibition, => induced expression, =| repressed expression, --- binding, -+- dissociation, ..> indirect effect, -/- lost interaction, ... state change.
* the complex of abi2b/140319669 [ABI2] + brk1 + cyfip1/cyfip2 -> arpc5b group (arpc5b, arpc4, arpc4l, arpc3, arpc1a, arpc1b, actr3b, arpc2, 140273251 [ARPC1A_B], 140297317 [ACTR3])
* arpc5b group -> actb2/actb1
* wnt16 group (wnt16, wnt4, wnt4b, wnt1, wnt2ba, wnt2, wnt5a, wnt5b, wnt6b, wnt10b, wnt10a, wnt11, 140272206 [WNT2]) -> the complex of lrp6/lrp5 + fzd10 group (fzd10, fzd9b, fzd2, fzd8a, fzd5, fzd3a, fzd1, fzd4, fzd6, 140269136 [FZD5_8], 140301744 [FZD3], 140319583 [FZD1_7])
* cdh4 group (cdh4, cdh5, cdh11, cdh15, 140272016 [CDH4], 140284824 [CDH12]) -+- ctnnd1 group (ctnnd1, ctnnd2b, ctnnd2a, 140318060 [CTNND1]); ctnnb1/140275589 [CTNNB1]
* ctnnb1/140275589 [CTNNB1] -> ctnnb1/140275589 [CTNNB1] (indirect effect)
* ctnnb1/140275589 [CTNNB1] -+- ctnna2/ctnna1
* ctnnb1/140275589 [CTNNB1] -> the complex of tcf7 + ep300b group (ep300b, crebbpb, ep300a, crebbpa)
* ctnna2/ctnna1 -| ikbkb/ikbkg
* ikbkb/ikbkg -> nfkbiab/140267226 [NFKBIA] (phosphorylation)
* nfkbiab/140267226 [NFKBIA] -+- the complex of nfkb1 + rela
* rock1/rock2a/140266622 [ROCK2] -> ikbkb/ikbkg (indirect effect)
* gsk3ba -| ctnnb1/140275589 [CTNNB1] (phosphorylation)
* axin1/140305734 [AXIN1]/140305351 [AXIN2] -> the complex of gsk3ba + apc/apc2 + csnk1a1
* ptk2bb/140318657 [PTK2B] -| rac2
* ptk2bb/140318657 [PTK2B] -| gsk3ba (phosphorylation)
* cdh4 group --- ctnnb1/140275589 [CTNNB1]; jupa; ctnnd1 group
* cdh4 group -> egfra/erbb2/140284905 [EGFR]; fgfr1b/fgfr1a; met; flt4/kdr; igf1ra/140301579 [IGF1R]; pdgfra/pdgfrb/140279823 [PDGFRB]
* ctnnd1 group -> arhgap35b/arhgap35a
* jupa --- ctnna2/ctnna1
* ctnna2/ctnna1 --- ajuba/wtip/limd1a; actb2/actb1; afdna group (afdna, actn1, actn4, 140270724 [AF6])
* ctnna2/ctnna1 -> nf2b/nf2a
* ajuba/wtip/limd1a -| lats1/lats2
* afdna group --- actb2/actb1
* ctnnb1/140275589 [CTNNB1] --- ctnna2/ctnna1
* nf2b/nf2a -> sav1
* sav1 -> lats1/lats2 (phosphorylation)
* pcdh1a group (pcdh1a, pcdh7b, pcdh20, pcdh7a, pcdh11, pcdh20l, 140302056 [PCDHD1], 140317691 [PCDHD1]) -| ppp1caa group (ppp1caa, ppp1cab, ppp1cc, 140266761 [PPP1C], 140270235 [PPP1C], 140281477 [PPP1C]); ctnnb1/140275589 [CTNNB1]
* pcdh19 -> the complex of gsk3ba + apc/apc2 + csnk1a1 (indirect effect)
* mapk14a group (mapk14a, mapk13, mapk11, mapk14b, mapk12a, 140271836 [P38], 140285342 [P38]) -> taok2a group (taok2a, taok3b, taok2b, taok3a, taok1a, 140279973 [TAO])
* egfra/erbb2/140284905 [EGFR] -> rras2 group (rras2, mrasa, kras, 140272978 [RRAS2], 140274008 [KRAS]) (indirect effect)
* rras2 group -> raf1a
* raf1a -> map2k1/map2k2b/map2k2a (phosphorylation)
* map2k1/map2k2b/map2k2a -> mapk3/mapk1 (phosphorylation)
* pcdh19 --- gabra2a group (gabra2a, gabra6b, gabra1, gabra3, gabra5, gabra6a, gabra4, gabrb1, gabrb3, gabrb2a, gabrd, gabrg1, gabrg2, gabrg3, gabrzb, gabrp, gabrb4, 140273589 [GABRA], 140318382 [GABRA], 140273396 [GABRB], 140280076 [GABRB], 140273677 [GABRG]); the complex of abi2b/140319669 [ABI2] + brk1 + cyfip1/cyfip2
* the complex of abi2b/140319669 [ABI2] + brk1 + cyfip1/cyfip2 -> arpc5b group
* actb2/actb1 -> gabra2a group (indirect effect)
* shoc2 -> rras2 group
* ush1c/ush1ga/140278335 [USH1G] --- myo7ab/myo7aa
* wnt16 group -> the complex of lrp6/lrp5 + fzd10 group
* the complex of lrp6/lrp5 + fzd10 group -> ctnnb1/140275589 [CTNNB1] (indirect effect)
* ctnnb1/140275589 [CTNNB1] -> the complex of tcf7 + ep300b group
* jupa -| ctnnb1/140275589 [CTNNB1]
* the complex of pkp3a + dspa + jupa --- desma/140284845 [DES]
* celsr3/celsr2/celsr1a --- the complex of celsr3/celsr2/celsr1a + 140268830 [VANGL]
* 140268830 [VANGL] -> prickle3 group (prickle3, prickle1b, prickle2b, prickle1a, 140272373 [PRICKLE])
* wnt5a/wnt5b/wnt11 -> the complex of celsr3/celsr2/celsr1a + fzd10 group
* the complex of celsr3/celsr2/celsr1a + fzd10 group -> ankrd6b
* ankrd6b -> rac2 (indirect effect)
* rac2 -> mapk10 group (mapk10, mapk8b, mapk8a, mapk9) (indirect effect)

Genes:
* 140272206: wingless-type MMTV integration site family, member 2 [K00182]
* wnt2ba (140303149): wingless-type MMTV integration site family, member 2 [K00182]
* wnt2 (140307523): wingless-type MMTV integration site family, member 2 [K00182]
* wnt4 (140303923): wingless-type MMTV integration site family, member 4 [K00408]
* wnt4b (140315664): wingless-type MMTV integration site family, member 4 [K00408]
* wnt5a (140271225): wingless-type MMTV integration site family, member 5 [K00444]
* wnt5b (140282997): wingless-type MMTV integration site family, member 5 [K00444]
* wnt6b (140319625): wingless-type MMTV integration site family, member 6 [K00445]
* wnt10b (140271628): wingless-type MMTV integration site family, member 10 [K01357]
* wnt10a (140319627): wingless-type MMTV integration site family, member 10 [K01357]
* wnt11 (140279262): wingless-type MMTV integration site family, member 11 [K01384]
* wnt16 (140283162): wingless-type MMTV integration site family, member 16 [K01558]
* apc (140277191): adenomatosis polyposis coli protein [K02085]
* apc2 (140311515): adenomatosis polyposis coli protein [K02085]
* 140275589: catenin beta 1 [K02105]
* ctnnb1 (140316755): catenin beta 1 [K02105]
* axin1 (140273435): axin 1 [K02157]
* 140305734: axin 1 [K02157]
* fzd2 (140272861): frizzled 2 [K02235]
* fzd3a (140267349): frizzled 3 [K02329]
* 140301744: frizzled 3 [K02329]
* fzd4 (140314422): frizzled 4 [K02354]
* 140269136: frizzled 5/8 [K02375]
* fzd8a (140284599): frizzled 5/8 [K02375]
* fzd5 (140319040): frizzled 5/8 [K02375]
* fzd6 (140316840): frizzled 6 [K02376]
* fzd1 (140316942): frizzled 1/7 [K02432]
* 140319583: frizzled 1/7 [K02432]
* nfkb1 (140317647): nuclear factor NF-kappa-B p105 subunit [K02580]
* tcf7 (140279969): transcription factor 7 [K02620]
* fzd10 (140310168): frizzled 9/10 [K02842]
* fzd9b (140314453): frizzled 9/10 [K02842]
* lrp6 (140283225): low density lipoprotein receptor-related protein 5/6 [K03068]
* lrp5 (140307595): low density lipoprotein receptor-related protein 5/6 [K03068]
* gsk3ba (140319322): glycogen synthase kinase 3 beta [K03083; EC 2.7.11.26]
* wnt1 (140271547): wingless-type MMTV integration site family, member 1 [K03209]
* egfra (140268393): epidermal growth factor receptor [K04361; EC 2.7.10.1]
* 140284905: epidermal growth factor receptor [K04361; EC 2.7.10.1]
* fgfr1b (140276968): fibroblast growth factor receptor 1 [K04362; EC 2.7.10.1]
* fgfr1a (140310181): fibroblast growth factor receptor 1 [K04362; EC 2.7.10.1]
* pdgfra (140312236): platelet-derived growth factor receptor alpha [K04363; EC 2.7.10.1]
* raf1a (140271929): RAF proto-oncogene serine/threonine-protein kinase [K04366; EC 2.7.11.1]
* map2k1 (140307154): mitogen-activated protein kinase kinase 1 [K04368; EC 2.7.12.2]
* map2k2b (140268202): mitogen-activated protein kinase kinase 2 [K04369; EC 2.7.12.2]
* map2k2a (140312073): mitogen-activated protein kinase kinase 2 [K04369; EC 2.7.12.2]
* mapk3 (140273858): mitogen-activated protein kinase 1/3 [K04371; EC 2.7.11.24]
* mapk1 (140309467): mitogen-activated protein kinase 1/3 [K04371; EC 2.7.11.24]
* 140305351: axin 2 [K04385]
* taok2a (140272677): thousand and one amino acid protein kinase [K04429; EC 2.7.11.1]
* taok3b (140276732): thousand and one amino acid protein kinase [K04429; EC 2.7.11.1]
* taok2b (140278421): thousand and one amino acid protein kinase [K04429; EC 2.7.11.1]
* 140279973: thousand and one amino acid protein kinase [K04429; EC 2.7.11.1]
* taok3a (140309515): thousand and one amino acid protein kinase [K04429; EC 2.7.11.1]
* taok1a (140314166): thousand and one amino acid protein kinase [K04429; EC 2.7.11.1]
* mapk10 (140276875): mitogen-activated protein kinase 8/9/10 (c-Jun N-terminal kinase) [K04440; EC 2.7.11.24]
* mapk8b (140277983): mitogen-activated protein kinase 8/9/10 (c-Jun N-terminal kinase) [K04440; EC 2.7.11.24]
* mapk8a (140313089): mitogen-activated protein kinase 8/9/10 (c-Jun N-terminal kinase) [K04440; EC 2.7.11.24]
* mapk9 (140318150): mitogen-activated protein kinase 8/9/10 (c-Jun N-terminal kinase) [K04440; EC 2.7.11.24]
* mapk14a (140271233): p38 MAP kinase [K04441; EC 2.7.11.24]
* mapk13 (140271364): p38 MAP kinase [K04441; EC 2.7.11.24]
* 140271836: p38 MAP kinase [K04441; EC 2.7.11.24]
* 140285342: p38 MAP kinase [K04441; EC 2.7.11.24]
* mapk11 (140285345): p38 MAP kinase [K04441; EC 2.7.11.24]
* mapk14b (140303655): p38 MAP kinase [K04441; EC 2.7.11.24]
* mapk12a (140306843): p38 MAP kinase [K04441; EC 2.7.11.24]
* ep300b (140273505): E1A/CREB-binding protein [K04498; EC 2.3.1.48]
* crebbpb (140273738): E1A/CREB-binding protein [K04498; EC 2.3.1.48]
* ep300a (140278798): E1A/CREB-binding protein [K04498; EC 2.3.1.48]
* crebbpa (140305575): E1A/CREB-binding protein [K04498; EC 2.3.1.48]
* psen1 (140270083): presenilin 1 [K04505; EC 3.4.23.-]
* 140268830: vang-like protein 2 [K04510]
* prickle3 (140272113): prickle [K04511]
* 140272373: prickle [K04511]
* prickle1b (140282828): prickle [K04511]
* prickle2b (140303770): prickle [K04511]
* prickle1a (140307362): prickle [K04511]
* rock1 (140268704): Rho-associated protein kinase 1 [K04514; EC 2.7.11.39]
* psen2 (140305248): presenilin 2 [K04522; EC 3.4.23.-]
* celsr1a (140282604): cadherin EGF LAG seven-pass G-type receptor 1 [K04600]
* celsr2 (140303420): cadherin EGF LAG seven-pass G-type receptor 2 [K04601]
* celsr3 (140271738): cadherin EGF LAG seven-pass G-type receptor 3 [K04602]
* 140267226: NF-kappa-B inhibitor alpha [K04734]
* nfkbiab (140270259): NF-kappa-B inhibitor alpha [K04734]
* rela (140282255): transcription factor p65 [K04735]
* scn2b (140314478): voltage-gated sodium channel type II beta [K04846]
* scn3b (140314321): voltage-gated sodium channel type III beta [K04847]
* erbb2 (140278750): receptor tyrosine-protein kinase erbB-2 [K05083; EC 2.7.10.1]
* 140301579: insulin-like growth factor 1 receptor [K05087; EC 2.7.10.1]
* igf1ra (140307057): insulin-like growth factor 1 receptor [K05087; EC 2.7.10.1]
* 140279823: platelet-derived growth factor receptor beta [K05089; EC 2.7.10.1]
* pdgfrb (140318129): platelet-derived growth factor receptor beta [K05089; EC 2.7.10.1]
* flt4 (140318251): FMS-like tyrosine kinase 4 [K05097; EC 2.7.10.1]
* kdr (140312233): kinase insert domain protein receptor [K05098; EC 2.7.10.1]
* met (140307511): proto-oncogene tyrosine-protein kinase Met [K05099; EC 2.7.10.1]
* ryk (140312324): RYK receptor-like tyrosine kinase [K05128; EC 2.7.10.1]
* gabra2a (140270387): gamma-aminobutyric acid receptor subunit alpha [K05175]
* 140273589: gamma-aminobutyric acid receptor subunit alpha [K05175]
* gabra6b (140279388): gamma-aminobutyric acid receptor subunit alpha [K05175]
* gabra1 (140279389): gamma-aminobutyric acid receptor subunit alpha [K05175]
* gabra3 (140280149): gamma-aminobutyric acid receptor subunit alpha [K05175]
* gabra5 (140312298): gamma-aminobutyric acid receptor subunit alpha [K05175]
* gabra6a (140317789): gamma-aminobutyric acid receptor subunit alpha [K05175]
* 140318382: gamma-aminobutyric acid receptor subunit alpha [K05175]
* gabra4 (140318383): gamma-aminobutyric acid receptor subunit alpha [K05175]
* gabrb1 (140270383): gamma-aminobutyric acid receptor subunit beta [K05181]
* 140273396: gamma-aminobutyric acid receptor subunit beta [K05181]
* 140280076: gamma-aminobutyric acid receptor subunit beta [K05181]
* gabrb3 (140312299): gamma-aminobutyric acid receptor subunit beta [K05181]
* gabrb2a (140318182): gamma-aminobutyric acid receptor subunit beta [K05181]
* gabrd (140271984): gamma-aminobutyric acid receptor subunit delta [K05184]
* gabrg1 (140270385): gamma-aminobutyric acid receptor subunit gamma [K05186]
* 140273677: gamma-aminobutyric acid receptor subunit gamma [K05186]
* gabrg2 (140279876): gamma-aminobutyric acid receptor subunit gamma [K05186]
* gabrg3 (140311370): gamma-aminobutyric acid receptor subunit gamma [K05186]
* gabrzb (140313363): gamma-aminobutyric acid receptor subunit pi [K05189]
* gabrp (140318665): gamma-aminobutyric acid receptor subunit pi [K05189]
* gabrb4 (140280094): gamma-aminobutyric acid receptor subunit theta [K05192]
* ctnnd1 (140305365): catenin (cadherin-associated protein), delta 1 [K05690]
* 140318060: catenin (cadherin-associated protein), delta 1 [K05690]
* ctnna2 (140306012): catenin alpha [K05691]
* ctnna1 (140318277): catenin alpha [K05691]
* actb2 (140272982): actin beta/gamma 1 [K05692]
* actb1 (140305766): actin beta/gamma 1 [K05692]
* actn1 (140270903): actinin alpha 1/4 [K05699]
* actn4 (140314032): actinin alpha 1/4 [K05699]
* afdna (140267485): afadin [K05702]
* 140270724: afadin [K05702]
* arhgap35b (140280391): glucocorticoid receptor DNA-binding factor 1 [K05732]
* arhgap35a (140314286): glucocorticoid receptor DNA-binding factor 1 [K05732]
* enah (140267359): enabled [K05746]
* cyfip1 (140312293): cytoplasmic FMR1 interacting protein [K05749]
* cyfip2 (140318308): cytoplasmic FMR1 interacting protein [K05749]
* abi2b (140301805): abl interactor 2 [K05751]
* 140319669: abl interactor 2 [K05751]
* brk1 (140303312): chromosome 3 open reading frame 10 [K05752]
* arpc5b (140311680): actin related protein 2/3 complex, subunit 5 [K05754]
* arpc4 (140303491): actin related protein 2/3 complex, subunit 4 [K05755]
* arpc4l (140303821): actin related protein 2/3 complex, subunit 4 [K05755]
* arpc3 (140276613): actin related protein 2/3 complex, subunit 3 [K05756]
* 140273251: actin related protein 2/3 complex, subunit 1A/1B [K05757]
* arpc1a (140305797): actin related protein 2/3 complex, subunit 1A/1B [K05757]
* arpc1b (140305815): actin related protein 2/3 complex, subunit 1A/1B [K05757]
* arpc2 (140314490): actin related protein 2/3 complex, subunit 2 [K05758]
* ptk2bb (140266767): focal adhesion kinase 2 [K05871; EC 2.7.10.2]
* 140318657: focal adhesion kinase 2 [K05871; EC 2.7.10.2]
* pals1b (140267199): MAGUK p55 subfamily member 5 [K06091]
* pals1a (140270557): MAGUK p55 subfamily member 5 [K06091]
* amotl2b (140269507): angiomotin like [K06104]
* amotl2a (140312339): angiomotin like [K06104]
* psenen (140316636): presenilin enhancer 2 [K06170]
* ncstn (140268394): nicastrin [K06171]
* aph1b (140301488): gamma-secretase subunit APH-1 [K06172]
* 140266761: serine/threonine-protein phosphatase PP1 catalytic subunit [K06269; EC 3.1.3.16]
* 140270235: serine/threonine-protein phosphatase PP1 catalytic subunit [K06269; EC 3.1.3.16]
* ppp1caa (140272717): serine/threonine-protein phosphatase PP1 catalytic subunit [K06269; EC 3.1.3.16]
* ppp1cab (140278911): serine/threonine-protein phosphatase PP1 catalytic subunit [K06269; EC 3.1.3.16]
* 140281477: serine/threonine-protein phosphatase PP1 catalytic subunit [K06269; EC 3.1.3.16]
* ppp1cc (140310279): serine/threonine-protein phosphatase PP1 catalytic subunit [K06269; EC 3.1.3.16]
* 140280287: vasodilator-stimulated phosphoprotein [K06274]
* vaspb (140314541): vasodilator-stimulated phosphoprotein [K06274]
* cdh5 (140312774): cadherin 5, type 2, VE-cadherin [K06533]
* 140279244: 14-3-3 protein epsilon [K06630]
* ywhae1 (140314708): 14-3-3 protein epsilon [K06630]
* 140272016: cadherin 4, type 1, R-cadherin [K06797]
* cdh4 (140303815): cadherin 4, type 1, R-cadherin [K06797]
* cdh11 (140312771): cadherin 11, type 2, OB-cadherin [K06803]
* 140284824: cadherin 12, type 2, N-cadherin 2 [K06804]
* cdh15 (140301999): cadherin 15, M-cadherin [K06809]
* ikbkb (140309644): inhibitor of nuclear factor kappa-B kinase subunit beta [K07209; EC 2.7.11.10]
* ikbkg (140271505): inhibitor of nuclear factor kappa-B kinase subunit gamma [K07210]
* gja1b (140267533): gap junction alpha-1 protein [K07372]
* 140284845: desmin [K07610]
* desma (140319539): desmin [K07610]
* 140274008: GTPase KRas [K07827]
* kras (140306933): GTPase KRas [K07827]
* 140272978: Ras-related protein R-Ras2 [K07830]
* rras2 (140301953): Ras-related protein R-Ras2 [K07830]
* mrasa (140320086): Ras-related protein M-Ras [K07831]
* rac2 (140305673): Ras-related C3 botulinum toxin substrate 2 [K07860]
* lats1 (140266668): serine/threonine-protein kinase LATS1/2 [K08791; EC 2.7.11.1]
* lats2 (140319698): serine/threonine-protein kinase LATS1/2 [K08791; EC 2.7.11.1]
* csnk1a1 (140318438): casein kinase 1, alpha [K08957; EC 2.7.11.1]
* jupa (140305456): junction plakoglobin [K10056]
* myo7ab (140279975): myosin VIIa [K10359]
* myo7aa (140314008): myosin VIIa [K10359]
* dspa (140269520): desmoplakin [K10381]
* ywhaqb (140269876): 14-3-3 protein beta/theta/zeta [K16197]
* 140272452: 14-3-3 protein beta/theta/zeta [K16197]
* ywhaz (140274617): 14-3-3 protein beta/theta/zeta [K16197]
* ywhaba (140302931): 14-3-3 protein beta/theta/zeta [K16197]
* 140316876: 14-3-3 protein beta/theta/zeta [K16197]
* ywhag1 (140279857): 14-3-3 protein gamma/eta [K16198]
* ywhag2 (140314130): 14-3-3 protein gamma/eta [K16198]
* pcdh1a (140280226): protocadherin delta 1 [K16498]
* pcdh7b (140281924): protocadherin delta 1 [K16498]
* pcdh20 (140302054): protocadherin delta 1 [K16498]
* 140302056: protocadherin delta 1 [K16498]
* pcdh7a (140304614): protocadherin delta 1 [K16498]
* 140317691: protocadherin delta 1 [K16498]
* pcdh11 (140318024): protocadherin delta 1 [K16498]
* pcdh20l (140318231): protocadherin delta 1 [K16498]
* ajuba (140281876): LIM domain-containing protein [K16682]
* wtip (140301615): LIM domain-containing protein [K16682]
* limd1a (140316669): LIM domain-containing protein [K16682]
* nf2b (140279679): merlin [K16684]
* nf2a (140309524): merlin [K16684]
* sav1 (140270834): scaffold protein salvador [K16686]
* 140266622: Rho-associated protein kinase 2 [K17388; EC 2.7.11.39]
* rock2a (140270889): Rho-associated protein kinase 2 [K17388; EC 2.7.11.39]
* actr3b (140284958): actin-related protein 3 [K18584]
* 140297317: actin-related protein 3 [K18584]
* shoc2 (140305590): leucine-rich repeat protein SHOC2 [K19613]
* ankrd6b (140267456): ankyrin repeat domain-containing protein 6 [K21435]
* ush1c (140306868): harmonin [K21877]
* ush1ga (140273351): Usher syndrome type-1G protein [K21878]
* 140278335: Usher syndrome type-1G protein [K21878]
* tmc6a (140273537): transmembrane channel-like protein [K21988]
* tmc2a (140277504): transmembrane channel-like protein [K21988]
* 140302510: transmembrane channel-like protein [K21988]
* tmc5 (140304981): transmembrane channel-like protein [K21988]
* tmc6b (140305443): transmembrane channel-like protein [K21988]
* tmc8 (140305446): transmembrane channel-like protein [K21988]
* 140305490: transmembrane channel-like protein [K21988]
* tmc1 (140309188): transmembrane channel-like protein [K21988]
* tmc2b (140309246): transmembrane channel-like protein [K21988]
* tmc4 (140316367): transmembrane channel-like protein [K21988]
* ctnnd2b (140269510): catenin delta-2 [K23491]
* ctnnd2a (140284227): catenin delta-2 [K23491]
* 140302333: calcium and integrin-binding protein 2 [K23837]
* cib2 (140306612): calcium and integrin-binding protein 2 [K23837]
* lhfpl5b (140271318): LHFPL tetraspan subfamily member protein [K23893]
* lhfpl4b (140272211): LHFPL tetraspan subfamily member protein [K23893]
* lhfpl4a (140272358): LHFPL tetraspan subfamily member protein [K23893]
* lhfpl2a (140277233): LHFPL tetraspan subfamily member protein [K23893]
* lhfpl3 (140282834): LHFPL tetraspan subfamily member protein [K23893]
* lhfpl5a (140304028): LHFPL tetraspan subfamily member protein [K23893]
* 140307285: LHFPL tetraspan subfamily member protein [K23893]
* 140309683: LHFPL tetraspan subfamily member protein [K23893]
* 140313954: LHFPL tetraspan subfamily member protein [K23893]
* tmie (140269419): transmembrane inner ear expressed protein [K23907]
* pcdh19 (140317861): protocadherin-19, delta 2 [K28837]
* pkp3a (140307211): plakophilin 3 [K28841]

This pathway is Cadherin signaling - Leuresthes tenuis (California grunion).
KEGG pathway ltu04519
